# D-Amino acid metabolism - Heliorestis convoluta
KEGG pathway hcv00470
Organism: Heliorestis convoluta (Prokaryotes > Bacteria > Clostridia > Heliorestis)
The steps and any description are KEGG's general ones. This genome's genes are matched to them by orthology.
Class: Metabolism > Metabolism of other amino acids

Reactions
* L-Alanine <=> D-Alanine (R00401, EC 5.1.1.1). Catalysed by alanine racemase: FTV88_0927, FTV88_3035.
* D-Alanine => D-Alanyl-D-alanine. ATP + 2 D-Alanine <=> ADP + Orthophosphate + D-Alanyl-D-alanine (R01150, EC 6.3.2.4). Catalysed by D-alanine-D-alanine ligase: ddl (FTV88_0582), FTV88_2259.
* D-Glutamate => UDP-N-acetylmuramoyl-L-alanyl-D-glutamate. ATP + UDP-N-acetylmuramoyl-L-alanine + D-Glutamate <=> ADP + Orthophosphate + UDP-N-acetylmuramoyl-L-alanyl-D-glutamate (R02783, EC 6.3.2.9). Catalysed by UDP-N-acetylmuramoylalanine--D-glutamate ligase: murD (FTV88_1753).
* L-Glutamate <=> D-Glutamate (R00260, EC 5.1.1.3). Catalysed by glutamate racemase: murI (FTV88_3290).
* LL-2,6-Diaminoheptanedioate <=> meso-2,6-Diaminoheptanedioate (R02735, EC 5.1.1.7). Catalysed by diaminopimelate epimerase: dapF (FTV88_1872).
* meso-2,6-Diaminoheptanedioate => L-Lysine. meso-2,6-Diaminoheptanedioate <=> L-Lysine + CO2 (R00451, EC 4.1.1.20). Catalysed by diaminopimelate decarboxylase: lysA (FTV88_3330).
